# Protein biosynthesis > translation termination

Organism: Avicennia marina
Source: MapMan bin assignment (PLAZA 5.0)

Protein biosynthesis > translation termination > ribosome recycling factor (RLI/ABCE) (2):
MSTRG.25745, MSTRG.11862

Identifier: 17.6
Parent bin: Protein biosynthesis
Child terms with annotated genes: Protein biosynthesis > translation termination > ribosome recycling factor (RLI/ABCE) (2)
